Organism: Ethanoligenens harbinense YUAN-3, genome GCF_000178115.2 (Clostridia); 17 of 23 orthologous groups of one pathway present.

- AroGA, 3-deoxy-D-arabino-heptulosonate 7-phosphate (DAHP) synthase (COG2876; EC 2.5.1.54): ETHHA_RS13380 (WP_013486492.1, 336 aa), ETHHA_RS15770 (WP_049776535.1, 131 aa), ETHHA_RS15995 (WP_159033345.1, 63 aa)
  D-erythrose 4-phosphate + phosphoenolpyruvate + H2O = 7-phospho-2-dehydro-3-deoxy-D-arabino-heptonate + phosphate
- AroB, 3-dehydroquinate synthetase (COG0337; EC 4.2.3.4): ETHHA_RS13390 (WP_013486494.1, 353 aa)
  7-phospho-2-dehydro-3-deoxy-D-arabino-heptonate = 3-dehydroquinate + phosphate
- AroQ, 3-dehydroquinate dehydratase (COG0757; EC 4.2.1.10): ETHHA_RS01125 (WP_013484187.1, 145 aa)
  3-dehydroquinate = 3-dehydroshikimate + H2O
- AroE, Shikimate 5-dehydrogenase (COG0169; EC 1.1.1.25): ETHHA_RS13370 (WP_013486489.1, 279 aa)
  shikimate + NADP(+) = 3-dehydroshikimate + NADPH + H(+)
- AroK, Shikimate kinase (COG0703; EC 2.7.1.71): ETHHA_RS13375 (WP_013486490.1, 181 aa)
  shikimate + ATP = 3-phosphoshikimate + ADP + H(+)
- AroA, 5-enolpyruvylshikimate-3-phosphate synthase (COG0128; EC 2.5.1.19): ETHHA_RS13395 (WP_013486495.1, 425 aa)
  3-phosphoshikimate + phosphoenolpyruvate = 5-O-(1-carboxyvinyl)-3-phosphoshikimate + phosphate
- AroC, Chorismate synthase (COG0082; EC 4.2.3.5): ETHHA_RS13400 (WP_013486496.1, 365 aa)
  5-O-(1-carboxyvinyl)-3-phosphoshikimate = chorismate + phosphate
- PheA, Chorismate mutase (COG1605; EC 5.4.99.5): ETHHA_RS13405 (WP_013486497.1, 380 aa)
  chorismate = prephenate
- PheA2, Prephenate dehydratase (COG0077; EC 4.2.1.51): ETHHA_RS13405 (WP_013486497.1, 380 aa)
  prephenate + H(+) = 3-phenylpyruvate + CO2 + H2O
- TyrA, Prephenate dehydrogenase (COG0287; EC 1.3.1.12): ETHHA_RS13385 (WP_041686905.1, 285 aa)
  prephenate + NAD(+) = 3-(4-hydroxyphenyl)pyruvate + CO2 + NADH
- TrpE, Anthranilate/para-aminobenzoate synthases component I (COG0147): ETHHA_RS03155 (WP_013484565.1, 457 aa), ETHHA_RS06670 (WP_013485215.1, 488 aa)
- PabA, Anthranilate/para-aminobenzoate synthase component II (glutamine amidotransferase) (COG0512): ETHHA_RS06675 (WP_013485216.1, 190 aa)
- TrpD, Anthranilate phosphoribosyltransferase glycosyltransferase domain (COG0547; EC 2.4.2.18): ETHHA_RS06680 (WP_013485217.1, 337 aa)
  N-(5-phospho-beta-D-ribosyl)anthranilate + diphosphate = 5-phospho-alpha-D-ribose 1-diphosphate + anthranilate
- TrpF, Phosphoribosylanthranilate isomerase (COG0135; EC 5.3.1.24): ETHHA_RS06690 (WP_013485219.1, 216 aa)
  N-(5-phospho-beta-D-ribosyl)anthranilate = 1-(2-carboxyphenylamino)-1-deoxy-D-ribulose 5-phosphate
- TrpC, Indole-3-glycerol phosphate synthase (COG0134; EC 4.1.1.48): ETHHA_RS06685 (WP_013485218.1, 267 aa)
  1-(2-carboxyphenylamino)-1-deoxy-D-ribulose 5-phosphate + H(+) = (1S,2R)-1-C-(indol-3-yl)glycerol 3-phosphate + CO2 + H2O
- TrpA, Tryptophan synthase alpha chain (COG0159; EC 4.2.1.20): ETHHA_RS06700 (WP_013485221.1, 265 aa)
  (1S,2R)-1-C-(indol-3-yl)glycerol 3-phosphate + L-serine = D-glyceraldehyde 3-phosphate + L-tryptophan + H2O
- TrpB, Tryptophan synthase beta chain (COG0133; EC 4.2.1.20): ETHHA_RS06695 (WP_013485220.1, 395 aa)
  (1S,2R)-1-C-(indol-3-yl)glycerol 3-phosphate + L-serine = D-glyceraldehyde 3-phosphate + L-tryptophan + H2O
Not found in this genome: AroG1 (COG0722), AroG2 (COG3200), AroD (COG0710), AroK2 (COG1685), AroH (COG4401), TrpB2 (COG1350)

Pathway or system: Aromatic amino acid biosynthesis.
